MapMan bin: RNA processing > organelle machinery > RNA modification > A-to-I RNA editing
Species: Cucumis sativus L.
Database: MapMan bin assignment (PLAZA 5.0)
Identifier: 16.11.3.4
Parent bin: RNA processing > organelle machinery > RNA modification
Child terms with annotated genes: RNA processing > organelle machinery > RNA modification > A-to-I RNA editing > chloroplast-tRNA adenosine deaminase (1)

RNA processing > organelle machinery > RNA modification > A-to-I RNA editing > chloroplast-tRNA adenosine deaminase (1):
CsaV3_5G033800
